MapMan bin: Lipid metabolism > sphingolipid biosynthesis > delta-4 sphingolipid desaturase (DSD)
Species: Medicago truncatula
Database: MapMan bin assignment (PLAZA 5.0)
Identifier: 5.4.5
Parent bin: Lipid metabolism > sphingolipid biosynthesis

Genes assigned to this bin (1):
- Medtr2g013070
